AGORA2 Neisseria lactamica ATCC 23970: Lysine metabolism
Organism: Neisseria lactamica ATCC 23970
8 reactions and 4 genes.
Reactions are grouped by the subsystem they have in other AGORA2 strains.

1. dihydrodipicolinate synthase, EC 4.3.3.7
   L-Aspartate 4-semialdehyde + Pyruvate → 2,3-Dihydrodipicolinate + 2 Water + proton  (cytoplasm)

2. dihydrodipicolinate reductase (NADPH), EC 1.3.1.26
   2,3-Dihydrodipicolinate + proton + Nicotinamide adenine dinucleotide phosphate - reduced → Nicotinamide adenine dinucleotide phosphate + 2,3,4,5-Tetrahydrodipicolinate  (cytoplasm)

3. 2,3,4,5-Tetrahydrodipicolinate conversion to L-2-Amino-6-oxopimelate (spontaneous)
   Water + proton + 2,3,4,5-Tetrahydrodipicolinate → L-2-Amino-6-oxopimelate  (cytoplasm)

4. L-2-Amino-6-oxopimelate conversion to 2,3,4,5-Tetrahydrodipicolinate (spontaneous)
   L-2-Amino-6-oxopimelate → Water + proton + 2,3,4,5-Tetrahydrodipicolinate  (cytoplasm)

5. tetrahydrodipicolinate succinylase, EC 2.3.1.117
   Water + Succinyl-CoA + 2,3,4,5-Tetrahydrodipicolinate → Coenzyme A + N-Succinyl-2-L-amino-6-oxoheptanedioate  (cytoplasm)
   Genes: NEILACOT_RS08690

6. succinyl-diaminopimelate desuccinylase, EC 3.5.1.18
   Water + N-Succinyl-LL-2,6-diaminoheptanedioate → LL-2,6-Diaminoheptanedioate + Succinate  (cytoplasm)
   Genes: NEILACOT_RS04005

7. diaminopimelate epimerase, EC 5.1.1.7
   LL-2,6-Diaminoheptanedioate ⇌ meso-2,6-Diaminoheptanedioate  (cytoplasm)
   Genes: NEILACOT_RS02680

8. diaminopimelate decarboxylase, EC 4.1.1.20
   meso-2,6-Diaminoheptanedioate + proton → Carbon dioxide + L-lysine  (cytoplasm)
   Genes: NEILACOT_RS09440

Genes: NEILACOT_RS09440, NEILACOT_RS02680, NEILACOT_RS04005, NEILACOT_RS08690